Organism: Tamlana carrageenivorans UJ94, genome GCF_002893765.1 (Bacteroidota); 6 of 16 orthologous groups of one pathway present.

- RpoA, DNA-directed RNA polymerase, alpha subunit/40 kD subunit (COG0202): C1A40_RS03685 (WP_102994725.1, 330 aa)
- RpoB, DNA-directed RNA polymerase, beta subunit/140 kD subunit (COG0085): C1A40_RS10720 (WP_102995892.1, 1270 aa)
- RpoC, DNA-directed RNA polymerase, beta' subunit/160 kD subunit (COG0086): C1A40_RS10725 (WP_102997196.1, 1433 aa)
- RpoD, DNA-directed RNA polymerase, sigma subunit (sigma70/sigma32) (COG0568): C1A40_RS05670 (WP_102995049.1, 287 aa)
- RpoE, DNA-directed RNA polymerase specialized sigma subunit, sigma24 family (COG1595): C1A40_RS01140 (WP_102994288.1, 169 aa), C1A40_RS01325 (WP_102994321.1, 180 aa), C1A40_RS02230 (WP_158651243.1, 198 aa), C1A40_RS02490 (WP_102994520.1, 181 aa), C1A40_RS03990 (WP_102994767.1, 183 aa), C1A40_RS07200 (WP_102995316.1, 180 aa), C1A40_RS10155 (WP_102995801.1, 176 aa), C1A40_RS11540 (WP_067149786.1, 164 aa), C1A40_RS11570 (WP_102996029.1, 160 aa), C1A40_RS14985 (WP_102996603.1, 194 aa), C1A40_RS17440 (WP_102996990.1, 183 aa)
- RpoN, DNA-directed RNA polymerase specialized sigma subunit, sigma54 homolog (COG1508): C1A40_RS08005 (WP_102995456.1, 486 aa)
Not found in this genome: RpoE (COG3343), RpoEps (COG5503), RpoF (COG1460), RpoZ (COG1758), FliA (COG1191), RPB5 (COG2012), RPB7 (COG1095), RPB9 (COG1594), RPB11 (COG1761), RPC10 (COG1996)

Pathway or system: RNA polymerase.
